Organism: Glycine max

Inferred computationally, by protein orthology, from the curated rice pathway; names of forms and residue numbers follow that pathway's proteins.

Steps:

Step 1: GDP-mannose 4,6-dehydratase
GDP-Man [cytosol] -> H2O [cytosol] + GDP-4-dehydro-6-deoxy-D-mannose [cytoplasm]
Catalysed by: GDP-mannose 4,6-dehydratase [Golgi membrane], GDP-mannose 4,6-dehydratase activity (EC 4.2.1.47)
Where:
  GDP-Man = GDP-alpha-D-mannose(2-)
  GDP-4-dehydro-6-deoxy-D-mannose = GDP-4-dehydro-6-deoxy-alpha-D-mannose
  GDP-mannose 4,6-dehydratase = any of Homologues of UDP-glucuronate 4-epimerase (LOC_OS09G32670.1), Homologues of GDP-mannose 4,6 dehydratase 2 (LOC_OS06G04620.1), Homologues of UDP-glucuronate 4-epimerase (LOC_OS02G54890.1), Homologues of NAD dependent epimerase/dehydratase family protein (LOC_OS08G03570.1), Homologues of NAD dependent epimerase/dehydratase family domain containing protein (LOC_OS03G16980.1), Homologues of UDP-glucuronate 4-epimerase (LOC_OS03G14540.1), Homologues of UEL-1, Homologues of NAD dependent epimerase/dehydratase family domain containing protein (LOC_OS03G17000.1), LOC100792747
  Homologues of UDP-glucuronate 4-epimerase (LOC_OS09G32670.1) = any of LOC100786653, LOC100818071, GLYMA_18G002200, LOC100778050
  Homologues of GDP-mannose 4,6 dehydratase 2 (LOC_OS06G04620.1) = any of LOC100797782, LOC100777692
  Homologues of UDP-glucuronate 4-epimerase (LOC_OS02G54890.1) = any of LOC100818861, LOC100795967
  Homologues of NAD dependent epimerase/dehydratase family protein (LOC_OS08G03570.1) = any of LOC100783397, LOC100783060, LOC100792055, LOC100775308
  Homologues of NAD dependent epimerase/dehydratase family domain containing protein (LOC_OS03G16980.1) = any of LOC100816443, LOC100790835, LOC100818771, LOC100782830
  Homologues of UDP-glucuronate 4-epimerase (LOC_OS03G14540.1) = any of LOC100790218, LOC100788739
  Homologues of UEL-1 = any of LOC100783397, LOC100783060, LOC100792055, LOC100775308
  Homologues of NAD dependent epimerase/dehydratase family domain containing protein (LOC_OS03G17000.1) = any of GLYMA_08G309800, LOC100810341, GLYMA_17G196900, LOC100776241
Leads on, in another pathway, to: GDP-L-fucose synthase

Participating genes (23): GLYMA_08G309800, GLYMA_17G196900, GLYMA_18G002200, LOC100775308, LOC100776241, LOC100777692, LOC100778050, LOC100782830, LOC100783060, LOC100783397, LOC100786653, LOC100788739, LOC100790218, LOC100790835, LOC100792055, LOC100792747, LOC100795967, LOC100797782, LOC100810341, LOC100816443, LOC100818071, LOC100818771, LOC100818861

Pathway: GDP-D-rhamnose biosynthesis
Plant Reactome R-GMA-1119428

Part of: Carbohydrate metabolism